One subsystem of EMBL GEMs Neomegalonema perideroedes DSM 15528, a genome-scale metabolic model of Neomegalonema perideroedes DSM 15528: 3 reactions and 4 genes.
The model file names no subsystems; reactions are grouped by the subsystem or pathway that their identifiers have in BiGG, VMH, KEGG or MetaCyc, so a group may be only a fragment of its pathway.

reaction | equation | compartment | EC | gene rule | PMID
Acyl-CoA dehydrogenase (butanoyl-CoA) | Crotonoyl-CoA + H+ + NADH -> Butanoyl-CoA + NAD+ | cytosol | 1.3.99.2 | WP_018631638.1 | -
Acyl-CoA dehydrogenase (hexanoyl-CoA) | H+ + Trans-Hex-2-enoyl-CoA + NADH -> Hexanoyl-CoA (n-C6:0CoA) + NAD+ | cytosol | 1.3.1.44 | WP_018631638.1 | -
Fatty acid  CoA ligase  tetradecanoate | ATP + CoA + Tetradecanoate (n-C14:0) -> AMP + Diphosphate + Tetradecanoyl-CoA (n-C14:0CoA) | cytosol | - | WP_018632888.1 or WP_018634154.1 or WP_018634378.1 | -

Genes: WP_018631638.1, WP_018632888.1, WP_018634154.1, WP_018634378.1

Subsystem: Fatty Acid Degradation